EMBL GEMs bacterium 2013Arg42i 2013Ark11: Glycine and Serine Metabolism
Organism: bacterium 2013Arg42i 2013Ark11
3 reactions and 3 genes.
The model file names no subsystems; reactions are grouped by the subsystem or pathway that their identifiers have in BiGG, VMH, KEGG or MetaCyc, so a group may be only a fragment of its pathway.

reaction | equation | compartment | EC | gene rule | PMID
Glycine hydroxymethyltransferase, reversible | L-Serine + 5,6,7,8-Tetrahydrofolate <-> Glycine + H2O + 5,10-Methylenetetrahydrofolate | cytosol | 2.1.2.1 | WP_092486478.1 | -
L-serine deaminase | L-Serine -> Ammonium + Pyruvate | cytosol | 4.3.1.19 | WP_092342845.1 or WP_092343174.1 | -
L-threonine dehydrogenase | Nicotinamide adenine dinucleotide + L-Threonine -> L-2-Amino-3-oxobutanoate + H+ + Nicotinamide adenine dinucleotide - reduced | cytosol | 1.1.1.103 | - | -